Pathway: Porphyrin metabolism - Planococcus antarcticus
KEGG pathway pana00860
Organism: Planococcus antarcticus (Prokaryotes > Bacteria > Bacilli > Planococcus)
The steps and any description are KEGG's general ones. This genome's genes are matched to them by orthology.
Class: Metabolism > Metabolism of cofactors and vitamins

Porphyrins are a group of chemical compounds with the backbone ring structure consisting of four linked pyrrole units. Metal complexes of porphyrins, as well as those of corrinoids with the one-carbon shorter ring structure, play important biological roles. They include iron-containing heme, magnesium-containing chlorophyll, nickel-containing coenzyme F430 and cobalt-containing cobamide (such as vitamin B12 coenzyme) as shown in this map.

Heme biosynthesis, bacteria, glutamyl-tRNA => coproporphyrin III => heme (module M00926, complete in this genome)
1) L-Glutamyl-tRNA(Glu) => (S)-4-Amino-5-oxopentanoate. L-Glutamyl-tRNA(Glu) + NADPH + H+ <=> (S)-4-Amino-5-oxopentanoate + tRNA(Glu) + NADP+ (R04109, EC 1.2.1.70). Catalysed by glutamyl-tRNA reductase: BBH88_14020.
2) (S)-4-Amino-5-oxopentanoate => 5-Aminolevulinate. 5-Aminolevulinate <=> (S)-4-Amino-5-oxopentanoate (R02272, EC 5.4.3.8). Catalysed by glutamate-1-semialdehyde 2,1-aminomutase: BBH88_13995, BBH88_16210.
3) 5-Aminolevulinate => Porphobilinogen. 2 5-Aminolevulinate <=> Porphobilinogen + 2 H2O (R00036, EC 4.2.1.24). Catalysed by porphobilinogen synthase: BBH88_14000.
4) Porphobilinogen => Hydroxymethylbilane. 4 Porphobilinogen + H2O <=> Hydroxymethylbilane + 4 Ammonia (R00084, EC 2.5.1.61). Catalysed by hydroxymethylbilane synthase: BBH88_14010.
5) Hydroxymethylbilane => Uroporphyrinogen III. Hydroxymethylbilane <=> Uroporphyrinogen III + H2O (R03165, EC 4.2.1.75). Catalysed by uroporphyrinogen-III synthase: BBH88_14005.
6) Uroporphyrinogen III => Coproporphyrinogen III. Uroporphyrinogen III <=> Coproporphyrinogen III + 4 CO2 (R03197, EC 4.1.1.37). Catalysed by uroporphyrinogen decarboxylase: BBH88_15770.
7) Coproporphyrinogen III => Coproporphyrin III. Coproporphyrinogen III + 3 Oxygen <=> Coproporphyrin III + 3 Hydrogen peroxide (R04178, EC 1.3.3.15). Catalysed by protoporphyrinogen/coproporphyrinogen III oxidase: BBH88_01370, BBH88_15760.
8) Coproporphyrin III => Fe-coproporphyrin III. Fe-coproporphyrin III + 2 H+ <=> Coproporphyrin III + Fe2+ (R11329, EC 4.99.1.9). Catalysed by protoporphyrin/coproporphyrin ferrochelatase: BBH88_15765.
9) Fe-coproporphyrin III => Heme. Fe-coproporphyrin III + 2 Hydrogen peroxide <=> Heme + 2 CO2 + 4 H2O (R11522, EC 1.3.98.5). Catalysed by hydrogen peroxide-dependent heme synthase: BBH88_06660.

Heme biosynthesis, plants and bacteria, glutamate => heme (module M00121, partly present)
1) L-Glutamate => L-Glutamyl-tRNA(Glu). Reaction R05578. No gene is listed for this step.
2) L-Glutamyl-tRNA(Glu) => (S)-4-Amino-5-oxopentanoate. Reaction R04109 (BBH88_14020), as in step 1 of module M00926.
3) (S)-4-Amino-5-oxopentanoate => 5-Aminolevulinate. Reaction R02272 (BBH88_13995, BBH88_16210), as in step 2 of module M00926.
4) 5-Aminolevulinate => Porphobilinogen. Reaction R00036 (BBH88_14000), as in step 3 of module M00926.
5) Porphobilinogen => Hydroxymethylbilane. Reaction R00084 (BBH88_14010), as in step 4 of module M00926.
6) Hydroxymethylbilane => Uroporphyrinogen III. Reaction R03165 (BBH88_14005), as in step 5 of module M00926.
7) Uroporphyrinogen III => Coproporphyrinogen III. Reaction R03197 (BBH88_15770), as in step 6 of module M00926.
8) Coproporphyrinogen III => Protoporphyrinogen IX. Coproporphyrinogen III + 2 S-Adenosyl-L-methionine <=> Protoporphyrinogen IX + 2 CO2 + 2 L-Methionine + 2 5'-Deoxyadenosine (R06895, EC 1.3.98.3). Catalysed by oxygen-independent coproporphyrinogen III oxidase: BBH88_13550.
9) Protoporphyrinogen IX => Protoporphyrin. Protoporphyrinogen IX + 3 Oxygen <=> Protoporphyrin + 3 Hydrogen peroxide (R03222, EC 1.3.3.4). Catalysed by protoporphyrinogen/coproporphyrinogen III oxidase: BBH88_01370, BBH88_15760.
10) Protoporphyrin => Heme. Protoporphyrin + Fe2+ <=> Heme + 2 H+ (R00310, EC 4.98.1.1). Catalysed by protoporphyrin/coproporphyrin ferrochelatase: BBH88_15765.

Cobalamin biosynthesis, cobyrinate a,c-diamide => cobalamin (module M00122, partly present)
1) Cob(II)yrinate a,c diamide => Adenosyl cobyrinate a,c diamide. 2 ATP + 2 Cob(II)yrinate a,c diamide + [Reduced NADPH---hemoprotein reductase] <=> 2 Triphosphate + 2 Adenosyl cobyrinate a,c diamide + [Oxidized NADPH---hemoprotein reductase] (R12184, EC 2.5.1.17). Catalysed by cob(I)alamin adenosyltransferase: BBH88_06770, BBH88_11935, BBH88_16195.
2) Adenosyl cobyrinate a,c diamide => Adenosyl cobyrinate hexaamide. Adenosyl cobyrinate a,c diamide + 4 L-Glutamine + 4 ATP + 4 H2O <=> Adenosyl cobyrinate hexaamide + 4 L-Glutamate + 4 Orthophosphate + 4 ADP (R05225, EC 6.3.5.10). Catalysed by adenosylcobyric acid synthase: BBH88_06750.
3) Adenosyl cobyrinate hexaamide => Adenosyl cobinamide. ATP + Adenosyl cobyrinate hexaamide + (R)-1-Aminopropan-2-ol <=> ADP + Orthophosphate + Adenosyl cobinamide (R07302, EC 6.3.1.10). Catalysed by adenosylcobinamide-phosphate synthase: BBH88_06735.
4) Adenosyl cobinamide => Adenosyl cobinamide phosphate. Adenosyl cobinamide + ATP <=> Adenosyl cobinamide phosphate + ADP (R05221, EC 2.7.1.156). Catalysed by adenosylcobinamide kinase / adenosylcobinamide-phosphate guanylyltransferase: BBH88_06745, BBH88_06765. Alternatively: Adenosyl cobinamide + GTP <=> Adenosyl cobinamide phosphate + GDP (R06558, EC 2.7.1.156). Catalysed by adenosylcobinamide kinase / adenosylcobinamide-phosphate guanylyltransferase: BBH88_06745, BBH88_06765.
* Alternative to steps 3-4: Adenosyl cobyrinate hexaamide => Adenosyl cobinamide phosphate. Adenosyl cobyrinate hexaamide + D-1-Aminopropan-2-ol O-phosphate + ATP <=> Adenosyl cobinamide phosphate + ADP + Orthophosphate (R06529, EC 6.3.1.10). Catalysed by adenosylcobinamide-phosphate synthase: BBH88_06735.
5) Adenosyl cobinamide phosphate => Adenosine-GDP-cobinamide. Adenosyl cobinamide phosphate + GTP <=> Adenosine-GDP-cobinamide + Diphosphate (R05222, EC 2.7.7.62). Catalysed by adenosylcobinamide kinase / adenosylcobinamide-phosphate guanylyltransferase: BBH88_06745, BBH88_06765.
6) New starting compound: Dimethylbenzimidazole => N1-(5-Phospho-alpha-D-ribosyl)-5,6-dimethylbenzimidazole. Reaction R04148. No gene is listed for this step.
7) N1-(5-Phospho-alpha-D-ribosyl)-5,6-dimethylbenzimidazole => alpha-Ribazole. N1-(5-Phospho-alpha-D-ribosyl)-5,6-dimethylbenzimidazole + H2O <=> alpha-Ribazole + Orthophosphate (R04594, EC 3.1.3.73). Catalysed by alpha-ribazole phosphatase: BBH88_06760.
8) Adenosine-GDP-cobinamide + alpha-Ribazole => Cobamide coenzyme. Cobamide coenzyme + GMP <=> Adenosine-GDP-cobinamide + alpha-Ribazole (R05223, EC 2.7.8.26). Catalysed by adenosylcobinamide-GDP ribazoletransferase: BBH88_06755.

Further reactions
* Cob(I)yrinate a,c diamide => Adenosyl cobyrinate a,c diamide. Cob(I)yrinate a,c diamide + ATP <=> Adenosyl cobyrinate a,c diamide + Triphosphate (R05220, EC 2.5.1.17). Catalysed by cob(I)alamin adenosyltransferase: BBH88_06770, BBH88_11935, BBH88_16195.
* Uroporphyrinogen I => Coproporphyrinogen I. Uroporphyrinogen I <=> Coproporphyrinogen I + 4 CO2 (R04972, EC 4.1.1.37). Catalysed by uroporphyrinogen decarboxylase: BBH88_15770.
* Heme => Heme O. Heme + H2O + trans,trans-Farnesyl diphosphate <=> Heme O + Diphosphate (R07411, EC 2.5.1.141). Catalysed by heme o synthase: BBH88_09045.
* Heme => 5-Oxo-delta-bilirubin + Fe2+. Heme + 5 Reduced acceptor + 4 Oxygen <=> 5-Oxo-delta-bilirubin + Fe2+ + Formaldehyde + 5 Acceptor + 4 H2O (R10468, EC 1.14.99.48). Catalysed by heme oxygenase (staphylobilin-producing): BBH88_03675.
* Cob(I)alamin => Cobamide coenzyme. ATP + Cob(I)alamin <=> Triphosphate + Cobamide coenzyme (R01492, EC 2.5.1.17). Catalysed by cob(I)alamin adenosyltransferase: BBH88_06770, BBH88_11935, BBH88_16195.
* L-Threonine O-3-phosphate => D-1-Aminopropan-2-ol O-phosphate. L-Threonine O-3-phosphate <=> D-1-Aminopropan-2-ol O-phosphate + CO2 (R06530, EC 4.1.1.81). Catalysed by threonine-phosphate decarboxylase: BBH88_06740.
* Cobinamide => Adenosyl cobinamide. ATP + Cobinamide <=> Triphosphate + Adenosyl cobinamide (R07268, EC 2.5.1.17). Catalysed by cob(I)alamin adenosyltransferase: BBH88_06770, BBH88_11935, BBH88_16195.

Other genes on the map
* BBH88_09040: heme

Modules complete in this genome
* Heme biosynthesis, bacteria, glutamyl-tRNA => coproporphyrin III => heme (M00926)
